Protein glycosylation in Simiaoa sunii

Class: Protein modification. Proteins placed by automatic annotation (unreviewed entries).

Other members. Genes: H9Q77_11190 (A0A7G9FSY2)
